One subsystem of EMBL GEMs Xanthomonas oryzae pv oryzae PXO99A, a genome-scale metabolic model of Xanthomonas oryzae pv oryzae PXO99A: 6 reactions and 3 genes.
The model file names no subsystems; reactions are grouped by the subsystem or pathway that their identifiers have in BiGG, VMH, KEGG or MetaCyc, so a group may be only a fragment of its pathway.

1. Vanillateoxygen oxidoreductase  demethylating, EC 1.14.13.82
   H+ + NADH + O2 + Vanillate -> Formaldehyde + H2O + NAD+ + 3,4-Dihydroxybenzoate  (cytosol)

2. Protocatechuate 3 4 dioxygenase, EC 1.13.11.3
   O2 + 3,4-Dihydroxybenzoate -> 2 H+ + Cis,cis-Butadiene-1,2,4-tricarboxylate  (cytosol)

3. MUCCY kt, EC 5.5.1.2
   H+ + Cis,cis-Butadiene-1,2,4-tricarboxylate -> 4-Carboxymuconolactone  (cytosol)
   Genes: WP_012446270.1

4. 4CMLCL kt, EC 4.1.1.44
   H+ + 4-Carboxymuconolactone -> CO2 + 5-Oxo-4,5-dihydrofuran-2-acetate  (cytosol)
   Genes: WP_012446268.1

5. 3-oxoadipate enol-lactone hydrolase, EC 3.1.1.24
   H2O + 5-Oxo-4,5-dihydrofuran-2-acetate -> H+ + 3-Oxoadipate  (cytosol)
   Genes: WP_027703564.1

6. 3-oxoadipate CoA-transferase, EC 2.8.3.6
   Succinyl-CoA + 3-Oxoadipate -> 3-Oxoadipyl-CoA + Succinate  (cytosol)

Genes: WP_012446268.1, WP_012446270.1, WP_027703564.1

Subsystem: Aromatic Compounds Degradation, B Ketoadipate pathway